RNA biosynthesis > transcriptional regulation > transcription factor (HRT)
Olea europaea, MapMan bin assignment (PLAZA 5.0)

Identifier: 15.5.40
Parent bin: RNA biosynthesis > transcriptional regulation

Genes assigned to this bin (1):
- Oeu024590.1
